S-adenosyl-L-methionine biosynthesis in Tistlia consotensis USBA 355

Class: Amino-acid biosynthesis. Proteins placed by automatic annotation (unreviewed entries).

Sub-pathway: S-adenosyl-L-methionine from L-methionine
Step 1 of 1: methionine adenosyltransferase (EC 2.5.1.6). Genes: metK (SAMN05428998_13327, A0A1Y6CLG4)
  L-methionine + ATP + H2O = S-adenosyl-L-methionine + phosphate + diphosphate [RHEA:21080]
